Organism: Saccharum spontaneum
Source: MapMan bin assignment (PLAZA 5.0)

Invertase activities (50):
Sspon.05G0006310-3C, Sspon.05G0011870-1A, Sspon.05G0011860-1A, Sspon.04G0019480-3D, Sspon.03G0025770-3D, Sspon.05G0011840-3C, Sspon.05G0011870-2B, Sspon.05G0018260-2B, Sspon.04G0010440-2B, Sspon.04G0025700-1B, Sspon.04G0011120-1A, Sspon.04G0025700-1T, Sspon.04G0010760-2P, Sspon.05G0021840-1B, Sspon.04G0004560-2B, Sspon.04G0010760-3C, Sspon.05G0011870-3C, Sspon.05G0018260-1A, Sspon.05G0001860-1A, Sspon.05G0006310-2B, Sspon.05G0018260-3C, Sspon.04G0011120-3C, Sspon.04G0004560-1A, Sspon.04G0020860-2C, Sspon.03G0025760-1B,
Sspon.05G0011840-2B, Sspon.04G0011120-4D, Sspon.04G0010440-3C, Sspon.04G0019480-2C, Sspon.04G0010760-4D, Sspon.04G0010440-4D, Sspon.04G0010760-1A, Sspon.04G0010760-2B, Sspon.04G0010760-3P, Sspon.05G0011860-2D, Sspon.05G0006310-1A, Sspon.04G0010440-1A, Sspon.03G0025770-1P, Sspon.04G0019480-1A, Sspon.05G0001850-2B, Sspon.04G0020860-1A, Sspon.05G0018260-4D, Sspon.04G0025700-2C, Sspon.04G0010760-1P, Sspon.03G0014890-2B, Sspon.04G0004560-3C, Sspon.05G0006310-4D, Sspon.04G0010760-4P, Sspon.03G0014890-1T, Sspon.03G0025770-2P

Synthase (16):
Sspon.01G0009300-1A, Sspon.01G0009300-2B, Sspon.01G0009300-3C, Sspon.01G0009300-4D, Sspon.01G0011850-1A, Sspon.01G0011850-1P, Sspon.01G0011850-1T, Sspon.01G0011850-2B, Sspon.01G0011850-3C, Sspon.01G0011850-4D, Sspon.08G0000390-1A, Sspon.08G0000390-2B, Sspon.08G0000390-3C, Sspon.08G0022540-1B, Sspon.08G0022540-2C, Sspon.08G0022540-3D

Hexokinase (20):
Sspon.03G0039300-1C, Sspon.07G0011410-2B, Sspon.07G0011410-1T, Sspon.03G0022770-2B, Sspon.03G0026940-1B, Sspon.03G0007470-1A, Sspon.03G0022770-3C, Sspon.07G0011410-1A, Sspon.03G0006720-2D, Sspon.03G0026940-3D, Sspon.03G0006720-3P, Sspon.03G0022770-1A, Sspon.03G0032830-1B, Sspon.07G0011410-3D, Sspon.03G0006720-1P, Sspon.07G0003920-2B, Sspon.03G0007470-2D, Sspon.03G0006720-1A, Sspon.03G0022770-4D, Sspon.03G0006720-2P

Fructose kinase (13):
Sspon.06G0012930-2B, Sspon.03G0001350-2B, Sspon.06G0012930-1A, Sspon.06G0012930-4D, Sspon.06G0012930-1T, Sspon.06G0012930-3C, Sspon.08G0011020-1A, Sspon.08G0011020-4D, Sspon.03G0001350-1P, Sspon.03G0001350-3C, Sspon.03G0001350-1A, Sspon.08G0011020-2B, Sspon.08G0011020-3C

MapMan bin: Carbohydrate metabolism > sucrose metabolism > degradation
Identifier: 3.1.4
Parent bin: Carbohydrate metabolism > sucrose metabolism
Child terms with annotated genes: Carbohydrate metabolism > sucrose metabolism > degradation > invertase activities (50); Carbohydrate metabolism > sucrose metabolism > degradation > sucrose synthase (16); Carbohydrate metabolism > sucrose metabolism > degradation > hexokinase (20); Carbohydrate metabolism > sucrose metabolism > degradation > fructose kinase (13)
